A KEGG organism pathway
Organism: Pseudanabaenococcus habilitatus (Prokaryotes > Bacteria > Cyanobacteriota > Pseudanabaenococcus)
Genes are placed on KEGG's reference pathway by orthology. The organism may not use every step.

Genes:
* Syn7502_00058: NTP pyrophosphohydrolase [K08311; EC 3.6.1.-]
* Syn7502_03122: ribonuclease, Rne/Rng family [K08300; EC 3.1.26.12]
* Syn7502_01186: phosphopyruvate hydratase [K01689; EC 4.2.1.11]
* Syn7502_02875: polyribonucleotide nucleotidyltransferase [K00962; EC 2.7.7.8]
* Syn7502_01901: exoribonuclease R [K12573; EC 3.1.13.1]
* Syn7502_03036: DNA/RNA helicase, superfamily II [K05592; EC 5.6.2.7]
* Syn7502_02804: ATP-dependent DNA helicase, RecQ family [K03654; EC 5.6.2.4]
* Syn7502_01703: hypothetical protein [K12574; EC 3.1.-.-]
* Syn7502_01053: chaperone protein DnaK [K04043]
* Syn7502_02343: chaperone protein DnaK [K04043]
* Syn7502_02938: chaperone protein DnaK [K04043]
* Syn7502_01087: chaperonin GroL [K04077; EC 5.6.1.7]
* Syn7502_02708: chaperonin GroL [K04077; EC 5.6.1.7]
* Syn7502_02533: hypothetical protein [K03666]
* Syn7502_02388: polyphosphate kinase 1 [K00937; EC 2.7.4.1]
* Syn7502_00497: polyphosphate kinase 2, PA0141 family [K22468; EC 2.7.4.34]

The pathway described above: RNA degradation - Pseudanabaenococcus habilitatus
KEGG pathway synp03018
Class: Genetic Information Processing > Folding, sorting and degradation

The correct processing, quality control and turnover of cellular RNA molecules are critical to many aspects in the expression of genetic information. In eukaryotes, two major pathways of mRNA decay exist and both pathways are initiated by poly(A) shortening of the mRNA. In the 5' to 3' pathway, this is followed by decapping which then permits the 5' to 3' exonucleolytic degradation of transcripts. In the 3' to 5' pathway, the exosome, a large multisubunit complex, plays a key role. The exosome exists in archaeal cells, too. In bacteria, endoribonuclease E, a key enzyme involved in RNA decay and processing, organizes a protein complex called degradosome. RNase E or R interacts with the phosphate-dependent exoribonuclease polynucleotide phosphorylase, DEAD-box helicases, and additional factors in the RNA-degrading complex.
